Glycosphingolipid biosynthesis - ganglio series - Microplitis demolitor
KEGG pathway mdl00604
Organism: Microplitis demolitor (Eukaryotes > Animals > Insects > Hymenoptera)
Projected from a reference pathway through KEGG orthologs, so not all of it need apply to this organism.
Class: Metabolism > Glycan biosynthesis and metabolism

[Reactions]
- GM1 => GM2. GM1 + H2O <=> GM2 + D-Galactose (R06010, EC 3.2.1.23). Catalysed by beta-galactosidase: 103573427.
- GM2 => GM3. GM2 + H2O <=> GM3 + N-Acetyl-D-galactosamine (R06004, EC 3.2.1.52). Catalysed by hexosaminidase: Hexo1 (103568274), 103568857, 103572605, 103578656, 103581018, 106694159.

[Other genes on the map]
- 103572960: acetyl-coenzyme [K03372; EC 2.3.1.-]
